Organism: Aeromonas diversa CDC 2478-85. Proteins placed by automatic annotation (unreviewed entries).

Sub-pathway: GMP from XMP (L-Gln route)
Step 1 of 1: GMP synthase (glutamine-hydrolyzing) (EC 6.3.5.2). Genes: guaA (G114_17444, N9TWW9)
  XMP + L-glutamine + ATP + H2O = GMP + L-glutamate + AMP + diphosphate + 2 H(+) [RHEA:11680]

Pathway: GMP biosynthesis (purine metabolism) in Aeromonas diversa CDC 2478-85.
